Tricarboxylic acid cycle in Streptomyces aurantiacus

Class: Carbohydrate metabolism. Proteins placed by automatic annotation (unreviewed entries).

Sub-pathway: isocitrate from oxaloacetate
Step 1 of 2: citrate synthase (unknown stereospecificity) (EC 2.3.3.16); citrate (Si)-synthase (EC 2.3.3.1). Genes: GCM10017557_20750 (A0A7G1P0B0), GCM10017557_53750 (A0A7G1P9G4)
  oxaloacetate + acetyl-CoA + H2O = citrate + CoA + H(+) [RHEA:16845]
Step 2 of 2: aconitate hydratase (EC 4.2.1.3). Genes: GCM10017557_18490 (A0A7G1NZ46)
  citrate = D-threo-isocitrate [RHEA:10336]

Sub-pathway: succinyl-CoA from 2-oxoglutarate (dehydrogenase route)
Step 1 of 1: dihydrolipoyllysine-residue succinyltransferase (EC 2.3.1.61); oxoglutarate dehydrogenase (succinyl-transferring) (EC 1.2.4.2); 2-oxoglutarate decarboxylase (EC 4.1.1.71); 2-hydroxy-3-oxoadipate synthase (EC 2.2.1.5). Genes: kgd (GCM10017557_26170, A0A7G1NX82)
  N(6)-[(R)-dihydrolipoyl]-L-lysyl-[protein] + succinyl-CoA = N(6)-[(R)-S(8)-succinyldihydrolipoyl]-L-lysyl-[protein] + CoA [RHEA:15213]
  N(6)-[(R)-lipoyl]-L-lysyl-[protein] + 2-oxoglutarate + H(+) = N(6)-[(R)-S(8)-succinyldihydrolipoyl]-L-lysyl-[protein] + CO2 [RHEA:12188]
  2-oxoglutarate + H(+) = succinate semialdehyde + CO2 [RHEA:10524]
  glyoxylate + 2-oxoglutarate + H(+) = 2-hydroxy-3-oxoadipate + CO2 [RHEA:14341]

Sub-pathway: succinate from succinyl-CoA (ligase route)
Step 1 of 1: succinate--CoA ligase (ADP-forming) (EC 6.2.1.5); succinate--CoA ligase (GDP-forming) (EC 6.2.1.4). Genes: sucC2 (GCM10017557_13200, A0A7G1NVH6), sucD (GCM10017557_13190, A0A7G1NXK8), sucD (GCM10017557_30980, A0A7G1NZ61), sucC1 (GCM10017557_30990, A0A7G1P2W0)
  succinate + ATP + CoA = succinyl-CoA + ADP + phosphate [RHEA:17661]
  GTP + succinate + CoA = succinyl-CoA + GDP + phosphate [RHEA:22120]

Sub-pathway: fumarate from succinate (eukaryal route)
Step 1 of 1: succinate dehydrogenase (EC 1.3.5.1). Genes: GCM10017557_30320 (A0A7G1NXL2)
  a quinone + succinate = fumarate + a quinol [RHEA:40523]

Sub-pathway: (S)-malate from fumarate
Step 1 of 1: fumarate hydratase (EC 4.2.1.2). Genes: fumC (GCM10017557_28540, A0A7G1P4J8)
  (S)-malate = fumarate + H2O [RHEA:12460]

Not placed at a step:
Other members. Genes: GCM10017557_20760 (A0A7G1P085), GCM10017557_36700 (A0A7G1P2C0)
